Organism: Petunia axillaris
Source: MapMan bin assignment (PLAZA 5.0)

Inositol synthase (5):
Peaxi162Scf00205g00510, Peaxi162Scf00111g00318, Peaxi162Scf00014g01420, Peaxi162Scf01302g00029, Peaxi162Scf00009g03021

Inositol glucuronosyltransferase (2):
Peaxi162Scf00015g03111, Peaxi162Scf00135g00416

N-acetylglucosamine transferase (2):
Peaxi162Scf00004g00010, Peaxi162Scf00398g00720

MapMan bin: Lipid metabolism > sphingolipid biosynthesis > glycosylinositol phosphorylceramide (GIPC) biosynthesis
Identifier: 5.4.14
Parent bin: Lipid metabolism > sphingolipid biosynthesis
Child terms with annotated genes: Lipid metabolism > sphingolipid biosynthesis > glycosylinositol phosphorylceramide (GIPC) biosynthesis > inositol phosphorylceramide synthase (IPCS) (5); Lipid metabolism > sphingolipid biosynthesis > glycosylinositol phosphorylceramide (GIPC) biosynthesis > inositol phosphorylceramide glucuronosyltransferase (IPUT1) (2); Lipid metabolism > sphingolipid biosynthesis > glycosylinositol phosphorylceramide (GIPC) biosynthesis > GIPC N-acetylglucosamine transferase (GINT1) (2)
